AGORA2 Lactobacillus sanfranciscensis DSM 20451: Respiration
Organism: Lactobacillus sanfranciscensis DSM 20451
7 reactions and 10 genes.
Reactions are grouped by the subsystem they have in other AGORA2 strains.

1. ATP synthase (four protons for one ATP), EC 3.6.3.14
   ADP [cytoplasm] + 4 H+ [extracellular] + phosphate [cytoplasm] → ATP [cytoplasm] + H2O [cytoplasm] + 3 H+ [cytoplasm]
   Genes: unknown gene and FD36_RS00340 and unknown gene and FD36_RS00350 and unknown genes and FD36_RS00360 and FD36_RS00345 and FD36_RS00355

2. cytochrome oxidase bd (ubiquinol-8: 2 protons), EC 1.10.3.14
   2 H+ [cytoplasm] + 0.5 O2 [cytoplasm] + Ubiquinol-8 [cytoplasm] → H2O [cytoplasm] + 2 H+ [extracellular] + Ubiquinone-8 [cytoplasm]
   Genes: (FD36_RS00820 and FD36_RS00825) or unknown genes and FD36_RS00835 and unknown gene and FD36_RS00830 and unknown gene)

3. hydrogenase (ubiquinone-8: 2 protons), EC 1.12.99.6
   Hydrogen [cytoplasm] + 2 H+ [cytoplasm] + Ubiquinone-8 [cytoplasm] → 2 H+ [extracellular] + Ubiquinol-8 [cytoplasm]
   Genes: unknown genes and FD36_RS00820 and unknown genes

4. NADH dehydrogenase (ubiquinone-8 ), EC 1.6.5.3
   H+ + NADH + Ubiquinone-8 → NAD+ + Ubiquinol-8  (cytoplasm)
   Genes: FD36_RS00815

5. NADH dehydrogenase (demethylmenaquinone-8 & 0 protons), EC 1.6.5.3
   2-Demethylmenaquinone 8 + H+ + NADH → 2-Demethylmenaquinol 8 + NAD+  (cytoplasm)
   Genes: FD36_RS00815

6. cytochrome oxidase bd (menaquinol-8: 2 protons), EC 1.10.3.12
   2 H+ [cytoplasm] + Menaquinol 8 [cytoplasm] + 0.5 O2 [cytoplasm] → H2O [cytoplasm] + 2 H+ [extracellular] + Menaquinone 8 [cytoplasm]
   Genes: FD36_RS00820 or FD36_RS00825

7. NADH dehydrogenase (menaquinone-8 & 0 protons), EC 1.6.5.3
   H+ + Menaquinone 8 + NADH → Menaquinol 8 + NAD+  (cytoplasm)
   Genes: FD36_RS00815

Genes: FD36_RS00340, FD36_RS00350, FD36_RS00360, FD36_RS00345, FD36_RS00355, FD36_RS00820, FD36_RS00825, FD36_RS00835, FD36_RS00830, FD36_RS00815